Transport, Outer Membrane in Moraxella porci DSM 25326 CCUG 54912
Subsystem of EMBL GEMs Moraxella porci DSM 25326 CCUG 54912, a genome-scale metabolic model of Moraxella porci DSM 25326 CCUG 54912. It holds 12 reactions and 3 genes.
The model file names no subsystems; reactions are grouped by the subsystem or pathway that their identifiers have in BiGG, VMH, KEGG or MetaCyc, so a group may be only a fragment of its pathway.

1. 3,4DHBZt2 (3_4DHBZt2)
   3,4-Dihydroxybenzoate [extracellular space] ⇌ 3,4-Dihydroxybenzoate [periplasm]
   Genes: WP_078318019.1

2. 3-methylbutanoic acid transport via diffusion (extracellular to periplasm) (3MBtex)
   3-Methylbutanoic acid [extracellular space] ⇌ 3-Methylbutanoic acid [periplasm]
   Genes: WP_078318170.1 or WP_078318505.1

3. Arsenate transporter (extracellular to periplasm) (ASO4tex)
   Arsenate [extracellular space] ⇌ Arsenate [periplasm]
   Genes: WP_078318170.1 or WP_078318505.1

4. Cromate transport via diffusion (extracellular to periplasm) (CRO4tex)
   Chromate [extracellular space] ⇌ Chromate [periplasm]
   Genes: WP_078318170.1 or WP_078318505.1

5. Fe-enterobactin transport via ton system (extracellular) (FEENTERtonex)
   Fe-enterobactin [extracellular space] + H+ [periplasm] → H+ [cytosol] + Fe-enterobactin [periplasm]

6. Guanine transport via diffusion (extracellular to periplasm) (GUAtex)
   Guanine [extracellular space] ⇌ Guanine [periplasm]
   Genes: WP_078318170.1 or WP_078318505.1

7. KDO(2)-lipid IV A transport via vector (periplasm to extracellular) (K2L4Atex)
   KDO(2)-lipid IV(A) [periplasm] → KDO(2)-lipid IV(A) [extracellular space]

8. Oxalate:Formate antiporter (extracellular to periplasm) (OXFOtex)
   Oxalate [extracellular space] ⇌ Oxalate [periplasm]
   Genes: WP_078318170.1 or WP_078318505.1

9. Protoheme transport irreversible out via diffusion (periplasm to extracellular) (PHEMEtiex)
   Protoheme [periplasm] → Protoheme [extracellular space]

10. Propanol transport via diffusion (extracellular to periplasm) (PPOHtex)
   1-Propanol [extracellular space] ⇌ 1-Propanol [periplasm]
   Genes: WP_078318170.1 or WP_078318505.1

11. Salmochelin S4 Fe III transport via ton system extracellular (SALCHS4FEtonex)
   H+ [periplasm] + Salmochelin-S4-Fe-III [extracellular space] → H+ [cytosol] + Salmochelin-S4-Fe-III [periplasm]

12. Toluene  outer membrane porin transport (TOLtex)
   Toluene [extracellular space] ⇌ Toluene [periplasm]
   Genes: WP_078318170.1 or WP_078318505.1

Genes: WP_078318019.1, WP_078318170.1, WP_078318505.1